L-methionine biosynthesis via de novo pathway in Castor canadensis

Class: Amino-acid biosynthesis. Proteins placed by automatic annotation (unreviewed entries).

Sub-pathway: L-methionine from L-homocysteine (MetH route)
Step 1 of 1: methionine synthase (EC 2.1.1.13). Genes: Mtr (A0A8B7U117)
  (6S)-5-methyl-5,6,7,8-tetrahydrofolate + L-homocysteine = (6S)-5,6,7,8-tetrahydrofolate + L-methionine [RHEA:11172]

Not placed at a step:
Other members. Genes: Bhmt2 (A0A8B7TLK9)
